A KEGG organism pathway
Organism: Loktanella salsilacus (Prokaryotes > Bacteria > Alphaproteobacteria > Loktanella)
The steps and any description are KEGG's general ones. This genome's genes are matched to them by orthology.

Reactions:
* di-trans,poly-cis-Undecaprenyl diphosphate => di-trans,poly-cis-Undecaprenyl phosphate. di-trans,poly-cis-Undecaprenyl diphosphate + H2O <=> di-trans,poly-cis-Undecaprenyl phosphate + Orthophosphate (R05627, EC 3.6.1.27). Catalysed by undecaprenyl-diphosphatase: KBK07_14880.

The pathway described above: Teichoic acid biosynthesis - Loktanella salsilacus
KEGG pathway lsal00552
Class: Metabolism > Glycan biosynthesis and metabolism

Teichoic acids (TAs) are a class of cell surface glycopolymers found in the cell wall of Gram-positive bacteria. They are anionic polymers consisting of glycerol phosphate (GroP) or ribitol phosphate (RboP) repeat units linked by phosphodiester bonds. There are two types of teichoic acids: wall teichoic acid (WTA), which is attached to peptidoglycan by a disaccharide linkage unit, and lipoteichoic acid (LTA), which is attached to the plasma membrane by the Glc-DAG anchor. The repat units of both WTA and LTA may further be modified by glycosyl residues and/or D-alanine esters, generating structural variations.
